Protein biosynthesis > ribosome biogenesis > large ribosomal subunit (LSU) > LSU proteome > component eL42
Manihot esculenta, MapMan bin assignment (MapMan store resource 540)

Identifier: 17.1.2.1.44
Parent bin: Protein biosynthesis > ribosome biogenesis > large ribosomal subunit (LSU) > LSU proteome

Genes assigned to this bin (2):
- LOC110616836 (60S ribosomal protein L44)
- LOC110630914 (60S ribosomal protein L44)
